# Multi-process regulation > phosphatidylinositol and inositol phosphate system > biosynthesis > phosphatidylinositol kinase activities > phosphatidylinositol 4-kinase activities

Organism: Daucus carota
Source: MapMan bin assignment (PLAZA 5.0)

Multi-process regulation > phosphatidylinositol and inositol phosphate system > biosynthesis > phosphatidylinositol kinase activities > phosphatidylinositol 4-kinase activities > phosphatidylinositol 4-kinase (PI4K-alpha) (1):
- DCAR_003639

Multi-process regulation > phosphatidylinositol and inositol phosphate system > biosynthesis > phosphatidylinositol kinase activities > phosphatidylinositol 4-kinase activities > phosphatidylinositol 4-kinase (PI4K-beta) (1):
- DCAR_014341

Multi-process regulation > phosphatidylinositol and inositol phosphate system > biosynthesis > phosphatidylinositol kinase activities > phosphatidylinositol 4-kinase activities > phosphatidylinositol 4-kinase (PI4K-gamma) (4):
DCAR_005390 DCAR_016889 DCAR_020321 DCAR_025254

Identifier: 27.5.1.4.2
Parent bin: Multi-process regulation > phosphatidylinositol and inositol phosphate system > biosynthesis > phosphatidylinositol kinase activities
Child terms with annotated genes: Multi-process regulation > phosphatidylinositol and inositol phosphate system > biosynthesis > phosphatidylinositol kinase activities > phosphatidylinositol 4-kinase activities > phosphatidylinositol 4-kinase (PI4K-alpha) (1); Multi-process regulation > phosphatidylinositol and inositol phosphate system > biosynthesis > phosphatidylinositol kinase activities > phosphatidylinositol 4-kinase activities > phosphatidylinositol 4-kinase (PI4K-beta) (1); Multi-process regulation > phosphatidylinositol and inositol phosphate system > biosynthesis > phosphatidylinositol kinase activities > phosphatidylinositol 4-kinase activities > phosphatidylinositol 4-kinase (PI4K-gamma) (4)
